# Polycomb repressive complex - Ctenocephalides felis (cat flea)
KEGG pathway cfel03083
Organism: Ctenocephalides felis (cat flea) (Eukaryotes > Animals > Insects > other Insecta)
Projected from a reference pathway through KEGG orthologs, so not all of it need apply to this organism.
Class: Genetic Information Processing > Chromosome

## Genes
113384451: histone-lysine N-methyltransferase E(z)-like [K11430; EC 2.1.1.356]
113384584: histone-lysine N-methyltransferase E(z)-like [K11430; EC 2.1.1.356]
113364110: polycomb protein eed-A-like [K11462]
113391183: polycomb protein eed-A-like [K11462]
113366147: polycomb protein suz12-A-like [K11463]
113366149: polycomb protein suz12-A-like [K11463]
Caf1-55 (113365706): probable histone-binding protein Caf1 [K10752]
calypso (113387652): ubiquitin carboxyl-terminal hydrolase calypso isoform X1 [K08588; EC 3.4.19.12]
113363420: UDP-N-acetylglucosamine--peptide N-acetylglucosaminyltransferase 110 kDa subunit-like [K09667; EC 2.4.1.255]
113374616: UDP-N-acetylglucosamine--peptide N-acetylglucosaminyltransferase 110 kDa subunit-like [K09667; EC 2.4.1.255]
113385016: transcription factor YY2-like [K09201]
FoxK (113376575): forkhead box protein K1 [K09404]
113384916: E3 ubiquitin-protein ligase RING1-like [K10695; EC 2.3.2.27]
113384921: E3 ubiquitin-protein ligase RING1-like [K10695; EC 2.3.2.27]
Scm (113369894): polycomb protein Scm [K11461]
113366506: polycomb protein Sfmbt-like isoform X1 [K26269]
113385482: aurora kinase B-like [K11479; EC 2.7.11.1]
eff (113384489): ubiquitin-conjugating enzyme E2-17 kDa [K06689; EC 2.3.2.23]
RYBP (113387611): RING1 and YY1-binding protein A isoform X1 [K11468]
113372526: S-phase kinase-associated protein 1 [K03094]
113372636: S-phase kinase-associated protein 1 [K03094]
Usp7 (113372505): ubiquitin carboxyl-terminal hydrolase 7 [K11838; EC 3.4.19.12]
113381137: polycomb group RING finger protein 3-like isoform X1 [K11488]
113386999: polycomb group RING finger protein 3-like isoform X1 [K11488]
113387554: casein kinase II subunit beta [K03115]
113387568: casein kinase II subunit beta [K03115]
113387627: casein kinase II subunit beta [K03115]
113387678: casein kinase II subunit beta [K03115]
113385132: DDB1- and CUL4-associated factor 7 [K11805]
113389802: DDB1- and CUL4-associated factor 7 [K11805]
113367013: histone acetyltransferase p300-like [K04498; EC 2.3.1.48]
nej (113368392): CREB-binding protein [K04498; EC 2.3.1.48]
113372253: transcription factor Dp-1-like [K04683]
113372488: transcription factor Dp-1-like isoform X1 [K04683]
113380199: protein max-like [K04453]
113385775: protein max-like [K04453]
113385780: protein max-like [K04453]
113390997: LOW QUALITY PROTEIN: protein max-like [K04453]
113391005: protein max-like [K04453]
113372425: chromobox protein homolog 3-like [K11586]
113372944: chromobox protein homolog 1-like [K11586]
113377085: chromobox protein homolog 3-like [K11586]
wds (113387580): WD repeat-containing protein 5 [K14963]
113387594: histone deacetylase Rpd3 isoform X1 [K06067; EC 3.5.1.98]
113387682: LOW QUALITY PROTEIN: histone deacetylase Rpd3-like [K06067; EC 3.5.1.98]
